AGORA2 Moraxella bovoculi 22581: Reactions with no subsystem
Organism: Moraxella bovoculi 22581
1 reaction.

- 0.0079397 10-Formyltetrahydrofolate + 0.0079397 2-Demethylmenaquinone 8 + 0.0079397 5-Methyltetrahydrofolate + 0.0079397 acyl carrier protein + 0.0018061 Peptidoglycan polymer (n subunits) + 0.0079397 Adenosylcobalamin + 0.26756 L-alanine + 0.0079397 S-Adenosyl-L-methionine + 0.1934 L-arginine + 0.14833 L-asparagine + 0.14833 L-aspartate + 41.2914 ATP + 0.0079397 calcium(2+) + 0.0079397 Chloride + 0.0085871 cardiolipin (tetraoctadecanoyl, n-C18:0) + 0.0085871 cardiolipin (14-methyl-hexadecanoyl, anteiso-C17) + 0.0085871 cardiolipin (15-methyl-hexadecanoyl, iso-C17) + 0.0079397 CoA + 0.0079397 Co2+ + 0.025039 core oligosaccharide lipid A + 0.026124 CTP + 0.0079397 Cu2+ + 0.056954 L-cysteine + 0.014727 dATP + 0.012147 dCTP + 0.012147 dGTP + DNA replication + 0.014727 dTTP + 0.0079397 FAD + 0.0079397 Fe2+ + 0.0079397 Fe3+ + 0.261 L-glutamine + 0.261 L-glutamate + 0.40933 Glycine + 0.0079397 Reduced glutathione + 0.042403 GTP + 41.257 H+ + 0.081948 L-histidine + 0.27043 L-isoleucine + 0.0079397 potassium + 0.02504 KDO(2)-lipid IV(A) with laurate + 0.34746 L-leucine + 0.3237 L-lysine + 0.1135 L-methionine + 0.0079397 magnesium + 0.0079397 Mn2+ + 0.0079397 Menaquinone 8 + 0.0079397 NAD+ + 0.0079397 NADP+ + 0.0085871 phosphatidylethanolamine (dioctadecanoyl, n-C18:0) + 0.0085871 Phosphatidylethanolamine (14-methyl-hexadecanoyl, anteiso-C17) + 0.0085871 Phosphatidylethanolamine (15-methyl-hexadecanoyl, iso-C17) + 0.0085871 Phosphatidylglycerol (dioctadecanoyl, n-C18:0) + 0.0085871 Phosphatidylglycerol (14-methyl-hexadecanoyl, anteiso-C17) + 0.0085871 Phosphatidylglycerol (15-methyl-hexadecanoyl, iso-C17) + 0.17619 L-phenylalanine + 0.0079397 Protoheme + 0.16103 L-proline + Protein biosynthesis + 0.0079397 Putrescine + 0.0079397 Pyridoxal 5-phosphate + 0.0079397 Ubiquinone-8 + 0.0079397 Riboflavin + RNA transcription + 0.21675 L-serine + 0.0079397 Siroheme + 0.0079397 sulfate + 0.0079397 Spermidine + 0.0079397 5,6,7,8-Tetrahydrofolate + 0.0079397 Thiamine diphosphate + 0.18684 L-threonine + 0.054496 L-tryptophan + 0.11104 L-tyrosine + 0.0018061 Undecaprenyl diphosphate + 0.028225 UTP + 0.30772 L-valine + 0.0079397 Zinc => 0.0072242 Peptidoglycan polymer (n-1 subunits) + 41.257 ADP + 0.0079397 apoprotein + Produced biomass + 0.0079397 Cobinamide + 0.0079397 5,6-Dimethylbenzimidazole + 45.354 H2O + 41.2491 phosphate + 0.1849 Diphosphate in the cytoplasm. bio1, no gene assigned.